Organism: Elaeis guineensis
Source: MapMan bin assignment (PLAZA 5.0)

Genes assigned to this bin (1):
- p5.00_sc00016_p0045

MapMan bin: Photosynthesis > photophosphorylation > photosystem II > assembly > assembly factor (PAM68)
Identifier: 1.1.1.3.14
Parent bin: Photosynthesis > photophosphorylation > photosystem II > assembly
